A KEGG organism pathway
Organism: Natronosalvus rutilus (Prokaryotes > Archaea > Methanobacteriota > Natronosalvus)
Derived from the reference map by orthology, which does not show that the pathway is active here.

## Reaction sequence 1
1. 5-Phospho-alpha-D-ribose 1-diphosphate + L-Glutamine => 5-Phosphoribosylamine. 5-Phosphoribosylamine + Diphosphate + L-Glutamate <=> L-Glutamine + 5-Phospho-alpha-D-ribose 1-diphosphate + H2O (R01072, EC 2.4.2.14). Catalysed by amidophosphoribosyltransferase: purF (NGM29_17565).
2. 5-Phosphoribosylamine => 5'-Phosphoribosylglycinamide. ATP + 5-Phosphoribosylamine + Glycine <=> ADP + Orthophosphate + 5'-Phosphoribosylglycinamide (R04144, EC 6.3.4.13). Catalysed by phosphoribosylamine---glycine ligase: purD (NGM29_14065).
3. 5'-Phosphoribosylglycinamide => 5'-Phosphoribosyl-N-formylglycinamide. 10-Formyltetrahydrofolate + 5'-Phosphoribosylglycinamide <=> Tetrahydrofolate + 5'-Phosphoribosyl-N-formylglycinamide (R04325, EC 2.1.2.2). Catalysed by phosphoribosylglycinamide/phosphoribosylaminoimidazolecarboxamide formyltransferase: purH (NGM29_01545).
4. 5'-Phosphoribosyl-N-formylglycinamide => 2-(Formamido)-N1-(5'-phosphoribosyl)acetamidine. ATP + 5'-Phosphoribosyl-N-formylglycinamide + L-Glutamine + H2O <=> ADP + Orthophosphate + 2-(Formamido)-N1-(5'-phosphoribosyl)acetamidine + L-Glutamate (R04463, EC 6.3.5.3). Catalysed by phosphoribosylformylglycinamidine synthase subunit PurS: purS (NGM29_04970); phosphoribosylformylglycinamidine synthase subunit PurQ / glutaminase: purQ (NGM29_04975); phosphoribosylformylglycinamidine synthase subunit PurL: purL (NGM29_00565).
5. 2-(Formamido)-N1-(5'-phosphoribosyl)acetamidine => Aminoimidazole ribotide. ATP + 2-(Formamido)-N1-(5'-phosphoribosyl)acetamidine <=> ADP + Orthophosphate + Aminoimidazole ribotide (R04208, EC 6.3.3.1). Catalysed by phosphoribosylformylglycinamidine cyclo-ligase: purM (NGM29_18215).
6. Aminoimidazole ribotide => 5-Carboxyamino-1-(5-phospho-D-ribosyl)imidazole. ATP + Aminoimidazole ribotide + HCO3- <=> ADP + Orthophosphate + 5-Carboxyamino-1-(5-phospho-D-ribosyl)imidazole (R07404, EC 6.3.4.18). Catalysed by 5-(carboxyamino)imidazole ribonucleotide synthase: NGM29_16405.
7. 5-Carboxyamino-1-(5-phospho-D-ribosyl)imidazole <=> 1-(5-Phospho-D-ribosyl)-5-amino-4-imidazolecarboxylate (R07405, EC 5.4.99.18). Catalysed by 5-(carboxyamino)imidazole ribonucleotide mutase: NGM29_16410.
8. 1-(5-Phospho-D-ribosyl)-5-amino-4-imidazolecarboxylate <=> 1-(5'-Phosphoribosyl)-5-amino-4-(N-succinocarboxamide)-imidazole. ATP + 1-(5-Phospho-D-ribosyl)-5-amino-4-imidazolecarboxylate + L-Aspartate <=> ADP + Orthophosphate + 1-(5'-Phosphoribosyl)-5-amino-4-(N-succinocarboxamide)-imidazole (R04591, EC 6.3.2.6). Catalysed by phosphoribosylaminoimidazole-succinocarboxamide synthase: NGM29_04330.
9. 1-(5'-Phosphoribosyl)-5-amino-4-(N-succinocarboxamide)-imidazole <=> 1-(5'-Phosphoribosyl)-5-amino-4-imidazolecarboxamide. 1-(5'-Phosphoribosyl)-5-amino-4-(N-succinocarboxamide)-imidazole <=> Fumarate + 1-(5'-Phosphoribosyl)-5-amino-4-imidazolecarboxamide (R04559, EC 4.3.2.2). Catalysed by adenylosuccinate lyase: purB (NGM29_01550).
10. 1-(5'-Phosphoribosyl)-5-amino-4-imidazolecarboxamide => 1-(5'-Phosphoribosyl)-5-formamido-4-imidazolecarboxamide. 10-Formyltetrahydrofolate + 1-(5'-Phosphoribosyl)-5-amino-4-imidazolecarboxamide <=> Tetrahydrofolate + 1-(5'-Phosphoribosyl)-5-formamido-4-imidazolecarboxamide (R04560, EC 2.1.2.3). Catalysed by phosphoribosylglycinamide/phosphoribosylaminoimidazolecarboxamide formyltransferase: purH.
11. 1-(5'-Phosphoribosyl)-5-formamido-4-imidazolecarboxamide <=> IMP. IMP + H2O <=> 1-(5'-Phosphoribosyl)-5-formamido-4-imidazolecarboxamide (R01127, EC 3.5.4.10). Catalysed by IMP cyclohydrolase: NGM29_03180.

## Reaction sequence 2
1. IMP => N6-(1,2-Dicarboxyethyl)-AMP. GTP + IMP + L-Aspartate <=> GDP + Orthophosphate + N6-(1,2-Dicarboxyethyl)-AMP (R01135, EC 6.3.4.4). Catalysed by adenylosuccinate synthase: NGM29_14695.
2. N6-(1,2-Dicarboxyethyl)-AMP => AMP. N6-(1,2-Dicarboxyethyl)-AMP <=> Fumarate + AMP (R01083, EC 4.3.2.2). Catalysed by adenylosuccinate lyase: purB.
3. AMP <=> ADP. ATP + AMP <=> 2 ADP (R00127, EC 2.7.4.3). Catalysed by adenylate kinase: NGM29_09500; adenylate kinase: NGM29_14315.
4. ADP <=> ATP. ATP + NDP <=> ADP + Nucleoside triphosphate (R00331, EC 2.7.4.6). Catalysed by nucleoside-diphosphate kinase: ndk (NGM29_10905).

## Reaction sequence 3
1. ADP => dADP. dADP + Thioredoxin disulfide + H2O <=> Thioredoxin + ADP (R02017, EC 1.17.4.1). Catalysed by ribonucleoside-diphosphate reductase alpha chain: NGM29_02690, NGM29_12215; ribonucleoside-diphosphate reductase beta chain: NGM29_02695.
2. dADP <=> dATP. ATP + dADP <=> ADP + dATP (R01137, EC 2.7.4.6). Catalysed by nucleoside-diphosphate kinase: ndk.
3. New starting compound: GDP => dGDP. dGDP + Thioredoxin disulfide + H2O <=> GDP + Thioredoxin (R02019, EC 1.17.4.1). Catalysed by ribonucleoside-diphosphate reductase alpha chain: NGM29_02690, NGM29_12215; ribonucleoside-diphosphate reductase beta chain: NGM29_02695.
4. dGDP <=> dGTP. ATP + dGDP <=> ADP + dGTP (R01857, EC 2.7.4.6). Catalysed by nucleoside-diphosphate kinase: ndk.
5. New starting compound: CDP => dCDP. dCDP + Thioredoxin disulfide + H2O <=> Thioredoxin + CDP (R02024, EC 1.17.4.1). Catalysed by ribonucleoside-diphosphate reductase alpha chain: NGM29_02690, NGM29_12215; ribonucleoside-diphosphate reductase beta chain: NGM29_02695.
6. dCDP => dCTP. ATP + dCDP <=> ADP + dCTP (R02326, EC 2.7.4.6). Catalysed by nucleoside-diphosphate kinase: ndk.
7. New starting compound: UDP => dUDP. dUDP + Thioredoxin disulfide + H2O <=> Thioredoxin + UDP (R02018, EC 1.17.4.1). Catalysed by ribonucleoside-diphosphate reductase alpha chain: NGM29_02690, NGM29_12215; ribonucleoside-diphosphate reductase beta chain: NGM29_02695.
8. dUDP => dUTP. ATP + dUDP <=> ADP + dUTP (R02331, EC 2.7.4.6). Catalysed by nucleoside-diphosphate kinase: ndk.

## Reaction sequence 4 (genes listed for only part of it)
1. IMP => Xanthosine 5'-phosphate. IMP + NAD+ + H2O <=> Xanthosine 5'-phosphate + NADH + H+ (R01130, EC 1.1.1.205). Catalysed by IMP dehydrogenase: guaB (NGM29_13740).
2. Xanthosine 5'-phosphate => GMP. ATP + Xanthosine 5'-phosphate + Ammonia <=> AMP + Diphosphate + GMP (R01230, EC 6.3.5.2). Catalysed by GMP synthase (glutamine-hydrolysing): NGM29_00015, NGM29_01400, guaA (NGM29_02175), NGM29_11820, NGM29_12850. Alternatively: ATP + Xanthosine 5'-phosphate + L-Glutamine + H2O <=> AMP + Diphosphate + GMP + L-Glutamate (R01231, EC 6.3.5.2). Catalysed by GMP synthase (glutamine-hydrolysing): NGM29_00015, NGM29_01400, guaA, NGM29_11820, NGM29_12850.
3. GMP <=> GDP. Reaction R00332. No gene is listed for this step.
4. GDP <=> GTP. ATP + GDP <=> ADP + GTP (R00330, EC 2.7.4.6). Catalysed by nucleoside-diphosphate kinase: ndk.

## Further reactions
  IMP => Inosine. IMP + H2O <=> Inosine + Orthophosphate (R01126, EC 3.1.3.5). Catalysed by 5'/3'-nucleotidase: surE (NGM29_04480), surE (NGM29_16970).
  AMP => Adenosine. AMP + H2O <=> Adenosine + Orthophosphate (R00183, EC 3.1.3.5). Catalysed by 5'/3'-nucleotidase: surE.
  (S)-Allantoin <=> Allantoate. (S)-Allantoin + H2O <=> Allantoate (R02425, EC 3.5.2.5). Catalysed by allantoinase: allB (NGM29_07060).
  GMP => Guanosine. GMP + H2O <=> Guanosine + Orthophosphate (R01227, EC 3.1.3.5). Catalysed by 5'/3'-nucleotidase: surE.
  Guanosine <=> Guanine. Guanosine + Orthophosphate <=> Guanine + alpha-D-Ribose 1-phosphate (R02147, EC 2.4.2.15). Catalysed by guanosine phosphorylase: NGM29_17205.
  D-Ribose 5-phosphate => 5-Phospho-alpha-D-ribose 1-diphosphate. ATP + D-Ribose 5-phosphate <=> AMP + 5-Phospho-alpha-D-ribose 1-diphosphate (R01049, EC 2.7.6.1). Catalysed by ribose-phosphate pyrophosphokinase: NGM29_03940.
  1-(5'-Phosphoribosyl)-5-amino-4-imidazolecarboxamide <=> 5-Amino-4-imidazolecarboxyamide. 1-(5'-Phosphoribosyl)-5-amino-4-imidazolecarboxamide + Diphosphate <=> 5-Amino-4-imidazolecarboxyamide + 5-Phospho-alpha-D-ribose 1-diphosphate (R04378, EC 2.4.2.7). Catalysed by adenine phosphoribosyltransferase: NGM29_07985, hpt (NGM29_18070).
  dAMP <=> dADP. ATP + dAMP <=> ADP + dADP (R01547, EC 2.7.4.3). Catalysed by adenylate kinase: NGM29_09500; adenylate kinase: NGM29_14315.
  dAMP <=> Deoxyadenosine. dAMP + H2O <=> Deoxyadenosine + Orthophosphate (R02088, EC 3.1.3.5). Catalysed by 5'/3'-nucleotidase: surE.
  AMP <=> Adenine. AMP + Diphosphate <=> Adenine + 5-Phospho-alpha-D-ribose 1-diphosphate (R00190, EC 2.4.2.7). Catalysed by adenine phosphoribosyltransferase: NGM29_07985, hpt.
  Xanthosine 5'-phosphate => Xanthosine. Xanthosine 5'-phosphate + H2O <=> Xanthosine + Orthophosphate (R02719, EC 3.1.3.5). Catalysed by 5'/3'-nucleotidase: surE.
  ADP => P1,P4-Bis(5'-adenosyl)tetraphosphate. ADP + ATP <=> Orthophosphate + P1,P4-Bis(5'-adenosyl)tetraphosphate (R00126, EC 2.7.7.53). Catalysed by ATP adenylyltransferase: NGM29_06625.
  ATP => 3',5'-Cyclic AMP. ATP <=> 3',5'-Cyclic AMP + Diphosphate (R00089, EC 4.6.1.1). Catalysed by adenylate cyclase, class 2: cyaB (NGM29_11030).
  dGTP => dGMP. dGTP + H2O <=> dGMP + Diphosphate (R01855, EC 3.6.1.-). Catalysed by XTP/dITP diphosphohydrolase: rdgB (NGM29_07265).
  dGMP <=> Deoxyguanosine. dGMP + H2O <=> Deoxyguanosine + Orthophosphate (R01968, EC 3.1.3.5). Catalysed by 5'/3'-nucleotidase: surE.
  N6-Succino-2-amino-2'-deoxyadenylate => dZMP. N6-Succino-2-amino-2'-deoxyadenylate <=> dZMP + Fumarate (R12851, EC 4.3.2.2). Catalysed by adenylosuccinate lyase: purB.
  dZDP => dZTP. dZDP + ATP <=> dZTP + ADP (R12853, EC 2.7.4.6). Catalysed by nucleoside-diphosphate kinase: ndk.
  GTP => 3',5'-Cyclic GMP. GTP <=> 3',5'-Cyclic GMP + Diphosphate (R00434, EC 4.6.1.1). Catalysed by adenylate cyclase, class 2: cyaB.
  ITP => IDP. ITP + H2O <=> IDP + Orthophosphate (R00719, EC 3.6.1.73). Catalysed by inosine/xanthosine triphosphatase: yjjX (NGM29_17425).
  IDP <=> ITP. ATP + IDP <=> ADP + ITP (R00722, EC 2.7.4.6). Catalysed by nucleoside-diphosphate kinase: ndk.
  ITP => IMP. ITP + H2O <=> IMP + Diphosphate (R00720, EC 3.6.1.66). Catalysed by XTP/dITP diphosphohydrolase: rdgB.
  ADP-ribose => D-Ribose 5-phosphate. ADP-ribose + H2O <=> AMP + D-Ribose 5-phosphate (R01054, EC 3.6.1.13, 3.6.1.-). Catalysed by ADP-ribose diphosphatase: NGM29_01565, NGM29_02875.
  alpha-D-Ribose 1-phosphate <=> D-Ribose 5-phosphate (R01057, EC 5.4.2.2, 5.4.2.7). Catalysed by phosphomannomutase / phosphoglucomutase: glmM (NGM29_03955); phosphopentomutase: NGM29_07970.
  XTP => Xanthosine 5'-phosphate. XTP + H2O <=> Xanthosine 5'-phosphate + Diphosphate (R02720, EC 3.6.1.66). Catalysed by XTP/dITP diphosphohydrolase: rdgB.
  dIDP <=> dITP. ATP + dIDP <=> ADP + dITP (R03530, EC 2.7.4.6). Catalysed by nucleoside-diphosphate kinase: ndk.
  dITP => 2'-Deoxyinosine 5'-phosphate. dITP + H2O <=> 2'-Deoxyinosine 5'-phosphate + Diphosphate (R03531, EC 3.6.1.66). Catalysed by XTP/dITP diphosphohydrolase: rdgB.
  2',3'-Cyclic AMP => 3'-AMP. 2',3'-Cyclic AMP + H2O <=> 3'-AMP (R03537, EC 3.1.4.16). Catalysed by 2',3'-cyclic-nucleotide 2'-phosphodiesterase / 3'-nucleotidase: NGM29_17910.
  3'-AMP => Adenosine. 3'-AMP + H2O <=> Adenosine + Orthophosphate (R01562, EC 3.1.3.6). Catalysed by 2',3'-cyclic-nucleotide 2'-phosphodiesterase / 3'-nucleotidase: NGM29_17910; 5'/3'-nucleotidase: surE.
  2',3'-Cyclic GMP => Guanosine 3'-phosphate. 2',3'-Cyclic GMP + H2O <=> Guanosine 3'-phosphate (R05135, EC 3.1.4.16). Catalysed by 2',3'-cyclic-nucleotide 2'-phosphodiesterase / 3'-nucleotidase: NGM29_17910.
  Guanosine 3'-phosphate => Guanosine. Guanosine 3'-phosphate + H2O <=> Guanosine + Orthophosphate (R02148, EC 3.1.3.6). Catalysed by 2',3'-cyclic-nucleotide 2'-phosphodiesterase / 3'-nucleotidase: NGM29_17910; 5'/3'-nucleotidase: surE.
  Adenylyl sulfate => P1,P4-Bis(5'-adenosyl)tetraphosphate. Adenylyl sulfate + ATP <=> Sulfate + P1,P4-Bis(5'-adenosyl)tetraphosphate (R01618, EC 2.7.7.53). Catalysed by ATP adenylyltransferase: NGM29_06625.

The pathway described above: Purine metabolism - Natronosalvus rutilus
KEGG pathway sawl00230
Class: Metabolism > Nucleotide metabolism

## Modules complete in this genome
  De novo purine biosynthesis, PRPP + glutamine => IMP (M00048)
  Adenine ribonucleotide biosynthesis, IMP => ADP,ATP (M00049)
  Deoxyribonucleotide biosynthesis, ADP/GDP/CDP/UDP => dATP/dGTP/dCTP/dUTP (M00053)
  PRPP biosynthesis, ribose-5P => PRPP (M00005)
  Pentose bisphosphate pathway (nucleoside degradation), archaea, nucleoside/NMP => 3-PGA/glycerone phosphate (M00968)
